A KEGG organism pathway
Organism: Planktomarina temperata (Prokaryotes > Bacteria > Alphaproteobacteria > Planktomarina)
The steps and any description are KEGG's general ones. This genome's genes are matched to them by orthology.

Reactions:
  epsilon-Caprolactone => 6-Hydroxyhexanoic acid. epsilon-Caprolactone + H2O <=> 6-Hydroxyhexanoic acid (R03751, EC 3.1.1.17). Catalysed by gluconolactonase: RCA23_c24630.
  5-Carboxy-2-pentenoyl-CoA => (3S)-3-Hydroxyadipyl-CoA. 5-Carboxy-2-pentenoyl-CoA + H2O <=> (3S)-3-Hydroxyadipyl-CoA (R06942, EC 4.2.1.17). Catalysed by 3-hydroxyacyl-CoA dehydrogenase / enoyl-CoA hydratase / 3-hydroxybutyryl-CoA epimerase: fadJ1 (RCA23_c02200).
  (3S)-3-Hydroxyadipyl-CoA => 3-Oxoadipyl-CoA. (3S)-3-Hydroxyadipyl-CoA + NAD+ <=> 3-Oxoadipyl-CoA + NADH + H+ (R06941, EC 1.1.1.35). Catalysed by 3-hydroxyacyl-CoA dehydrogenase / enoyl-CoA hydratase / 3-hydroxybutyryl-CoA epimerase: fadJ1.
  Cyclohexane => Cyclohexanol. Cyclohexane + Oxygen + NADH + H+ <=> Cyclohexanol + NAD+ + H2O (R06945, EC 1.14.15.3). Catalysed by alkane 1-monooxygenase: alkB (RCA23_c00460).

The pathway described above: Caprolactam degradation - Planktomarina temperata
KEGG pathway ptp00930
Class: Metabolism > Xenobiotics biodegradation and metabolism
